Pathway: Thiamine metabolism - Ketobacter alkanivorans
KEGG pathway kak00730
Organism: Ketobacter alkanivorans (Prokaryotes > Bacteria > other Gammaproteobacteria > Ketobacter)
Genes are placed on KEGG's reference pathway by orthology. The organism may not use every step.
Class: Metabolism > Metabolism of cofactors and vitamins

[Thiamine biosynthesis, prokaryotes, AIR (+ DXP/glycine) => TMP/TPP (module M00895, partly present)]
Step 1: Sulfur-carrier protein => Adenylyl-[sulfur-carrier protein]. Reaction R07459. No gene is listed for this step.
Step 2: Adenylyl-[sulfur-carrier protein] => Thiocarboxy-[sulfur-carrier protein]. Reaction R07461. No gene is listed for this step.
Step 3: New starting compound: Glycine => Iminoglycine. Glycine + Oxygen <=> Iminoglycine + Hydrogen peroxide (R07463, EC 1.4.3.19). Catalysed by glycine oxidase: thiO (Kalk_05730), Kalk_19420.
Step 4: 1-Deoxy-D-xylulose 5-phosphate + Iminoglycine + Thiocarboxy-[sulfur-carrier protein] => 2-[(2R,5Z)-2-Carboxy-4-methylthiazol-5(2H)-ylidene]ethyl phosphate. 1-Deoxy-D-xylulose 5-phosphate + Iminoglycine + Thiocarboxy-[sulfur-carrier protein] <=> 2-[(2R,5Z)-2-Carboxy-4-methylthiazol-5(2H)-ylidene]ethyl phosphate + Sulfur-carrier protein + 2 H2O (R10247, EC 2.8.1.10). Catalysed by thiazole synthase: Kalk_12750.
Step 5: 2-[(2R,5Z)-2-Carboxy-4-methylthiazol-5(2H)-ylidene]ethyl phosphate => 2-(2-Carboxy-4-methylthiazol-5-yl)ethyl phosphate. Reaction R09977. No gene is listed for this step.
Step 6: New starting compound: Aminoimidazole ribotide => 4-Amino-2-methyl-5-(phosphooxymethyl)pyrimidine. Aminoimidazole ribotide + S-Adenosyl-L-methionine <=> 4-Amino-2-methyl-5-(phosphooxymethyl)pyrimidine + 5'-Deoxyadenosine + L-Methionine + Formate + CO (R03472, EC 4.1.99.17). Catalysed by phosphomethylpyrimidine synthase: Kalk_13940.
Step 7: 4-Amino-2-methyl-5-(phosphooxymethyl)pyrimidine => 4-Amino-5-hydroxymethyl-2-methylpyrimidine diphosphate. ATP + 4-Amino-2-methyl-5-(phosphooxymethyl)pyrimidine <=> ADP + 4-Amino-5-hydroxymethyl-2-methylpyrimidine diphosphate (R04509, EC 2.7.4.7). Catalysed by hydroxymethylpyrimidine/phosphomethylpyrimidine kinase: thiD (Kalk_16445).
Step 8: 4-Amino-5-hydroxymethyl-2-methylpyrimidine diphosphate + 2-(2-Carboxy-4-methylthiazol-5-yl)ethyl phosphate => Thiamin monophosphate. 4-Amino-5-hydroxymethyl-2-methylpyrimidine diphosphate + 2-(2-Carboxy-4-methylthiazol-5-yl)ethyl phosphate <=> Thiamin monophosphate + Diphosphate + CO2 (R10712, EC 2.5.1.3). Catalysed by thiamine-phosphate pyrophosphorylase: Kalk_16440.
Step 9: Thiamin monophosphate => Thiamin diphosphate. ATP + Thiamin monophosphate <=> ADP + Thiamin diphosphate (R00617, EC 2.7.4.16). Catalysed by thiamine-monophosphate kinase: thiL (Kalk_15165).

[Thiamine salvage pathway, HMP/HET => TMP (module M00899, partly present)]
Step 1: 5-(2-Hydroxyethyl)-4-methylthiazole => 4-Methyl-5-(2-phosphooxyethyl)thiazole. Reaction R04448. No gene is listed for this step.
Step 2: New starting compound: 4-Amino-5-hydroxymethyl-2-methylpyrimidine => 4-Amino-2-methyl-5-(phosphooxymethyl)pyrimidine. ATP + 4-Amino-5-hydroxymethyl-2-methylpyrimidine <=> ADP + 4-Amino-2-methyl-5-(phosphooxymethyl)pyrimidine (R03471, EC 2.7.1.49). Catalysed by hydroxymethylpyrimidine/phosphomethylpyrimidine kinase: thiD.
Step 3: 4-Amino-2-methyl-5-(phosphooxymethyl)pyrimidine => 4-Amino-5-hydroxymethyl-2-methylpyrimidine diphosphate. Reaction R04509 (thiD), as in step 7 of module M00895.
Step 4: 4-Amino-5-hydroxymethyl-2-methylpyrimidine diphosphate + 4-Methyl-5-(2-phosphooxyethyl)thiazole => Thiamin monophosphate. 4-Amino-5-hydroxymethyl-2-methylpyrimidine diphosphate + 4-Methyl-5-(2-phosphooxyethyl)thiazole <=> Diphosphate + Thiamin monophosphate (R03223, EC 2.5.1.3). Catalysed by thiamine-phosphate pyrophosphorylase: Kalk_16440.

[Further reactions]
  Thiamin monophosphate => Thiamine. Thiamin monophosphate + H2O <=> Thiamine + Orthophosphate (R02135, EC 3.1.3.100). Catalysed by ribosome biogenesis GTPase / thiamine phosphate phosphatase: Kalk_14890.
  Thiamin diphosphate => Thiamin monophosphate. Thiamin diphosphate + H2O <=> Thiamin monophosphate + Orthophosphate (R00615, EC 3.6.1.-). Catalysed by ribosome biogenesis GTPase / thiamine phosphate phosphatase: Kalk_14890.
  Thiamin diphosphate => Thiamin triphosphate. Thiamin diphosphate + ADP <=> Thiamin triphosphate + AMP (R11319, EC 2.7.4.3). Catalysed by adenylate kinase: Kalk_04450.
  D-Glyceraldehyde 3-phosphate + Pyruvate => 1-Deoxy-D-xylulose 5-phosphate. Pyruvate + D-Glyceraldehyde 3-phosphate <=> 1-Deoxy-D-xylulose 5-phosphate + CO2 (R05636, EC 2.2.1.7). Catalysed by 1-deoxy-D-xylulose-5-phosphate synthase: Kalk_15305.
  [Enzyme]-cysteine + L-Cysteine => [Enzyme]-S-sulfanylcysteine. [Enzyme]-cysteine + L-Cysteine <=> [Enzyme]-S-sulfanylcysteine + L-Alanine (R07460, EC 2.8.1.7). Catalysed by cysteine desulfurase: Kalk_05475.
